A KEGG organism pathway
Organism: Thiosulfativibrio zosterae (Prokaryotes > Bacteria > other Gammaproteobacteria > Thiosulfativibrio)
Derived from the reference map by orthology, which does not show that the pathway is active here.

[Genes]
- rpoB (THMIRHAT_04480): DNA-directed RNA polymerase subunit beta [K03043; EC 2.7.7.6]
- rpoC (THMIRHAT_04490): DNA-directed RNA polymerase subunit beta' [K03046; EC 2.7.7.6]
- rpoA (THMIRHAT_04790): DNA-directed RNA polymerase subunit alpha [K03040; EC 2.7.7.6]
- rpoZ (THMIRHAT_01640): DNA-directed RNA polymerase subunit omega [K03060; EC 2.7.7.6]

This pathway is RNA polymerase - Thiosulfativibrio zosterae.
KEGG pathway tzo03020
Class: Genetic Information Processing > Transcription
